One subsystem of Path2Models BMID000000142142, a genome-scale metabolic model of Polaribacter sp. MED152: 9 reactions and 5 genes.
The model assigns no subsystems; reactions are grouped by the KEGG pathway of their KEGG reaction, so a group may be only a fragment of its pathway. Arrows are two-way because the pipeline did not curate directions.

reaction | equation | compartment | EC | gene rule | PMID
Pyridoxamine:oxygen oxidoreductase (deaminating) | H2O + dioxygen + pyridoxaminium(1+) <-> NH4(+) + hydrogen peroxide + pyridoxal | intracellular | 1.4.3.5 | MED152_04580 | -
Pyridoxamine-5'-phosphate:oxygen oxidoreductase (deaminating) | H2O + pyridoxamine 5'-phosphate(1-) + dioxygen <-> NH4(+) + pyridoxal 5'-phosphate + hydrogen peroxide | intracellular | 1.4.3.5 | MED152_04580 | -
Pyridoxine 5-phosphate:oxygen oxidoreductase | dioxygen + pyridoxine 5'-phosphate(2-) <-> pyridoxal 5'-phosphate + hydrogen peroxide | intracellular | 1.4.3.5 | MED152_04580 | -
Pyridoxine:oxygen oxidoreductase (deaminating) | dioxygen + pyridoxine <-> hydrogen peroxide + pyridoxal | intracellular | 1.1.3.12, 1.4.3.5 | MED152_04580 | -
Pyridoxine:NADP+ 4-oxidoreductase | H(+) + pyridoxal + NADPH <-> pyridoxine + NADP(+) | intracellular | 1.1.1.65 | MED152_04580 | -
NAD-dependent threonine 4-phosphate dehydrogenase | 2 H(+) + NADH(2-) + (2S)-2-amino-3-oxo-4-(phosphonatooxy)butanoate <-> 4-(phosphonooxy)-L-threonine + NAD(+) | intracellular | 1.1.1.262 | MED152_09210 | -
O-Phospho-4-hydroxy-L-threonine phospho-lyase (adding water) | H2O + 4-(phosphonooxy)-L-threonine <-> 4-hydroxy-L-threonine + phosphate | intracellular | 4.2.3.1 | MED152_10180 | -
O-Phospho-4-hydroxy-L-threonine:2-oxoglutarate aminotransferase | 2-oxoglutarate + 4-(phosphonooxy)-L-threonine <-> (R)-3-hydroxy-2-oxo-4-(phosphonatoooxy)butanoate + L-glutamate | intracellular | 2.6.1.52 | MED152_01510 | -
pyridoxine 5'-phosphate synthase | H(+) + 2 H2O + pyridoxine 5'-phosphate(2-) + phosphate <-> 3-ammonio-2-oxopropyl phosphate(1-) + 1-deoxy-D-xylulose 5-phosphate(2-) | intracellular | 2.6.99.2 | MED152_07185 | -

Subsystem: Vitamin B6 metabolism